Asticcacaulis excentricus CB 48

Carbohydrate-active enzymes of this genome, by CAZy family (locus or protein name [GenBank protein]).
Taxonomy ID: 573065
Lineage: cellular organisms; Bacteria; Pseudomonadati; Pseudomonadota; Alphaproteobacteria; Caulobacterales; Caulobacteraceae; Asticcacaulis; Asticcacaulis excentricus
Glycoside Hydrolases (GH) in 129 proteins; GlycosylTransferases (GT) in 45 proteins; Polysaccharide Lyases (PL) in 13 proteins; Carbohydrate Esterases (CE) in 15 proteins; Carbohydrate-Binding Modules (CBM) in 9 proteins

GH2
  Astex_1225 [ADU12900.1]
  Astex_1226 [ADU12901.1]
  Astex_1929 [ADU13592.1]
  Astex_1985 [ADU13647.1]
  Astex_2125 [ADU13784.1]
  Astex_2602 [ADU14247.1]
  Astex_2723 [ADU14362.1]
  Astex_3207 [ADU14842.1]
  Astex_3225 [ADU14860.1]
  Astex_3400 [ADU15033.1]
  Astex_3600 [ADU15228.1]
  Astex_3604 [ADU15232.1]
  Astex_3614 [ADU15242.1]
  Astex_2594 [ADU14239.1]
  Astex_1382 [ADU13051.1]
GH3
  Astex_1219 [ADU12894.1]
  Astex_1355 [ADU13025.1]
  Astex_1373 [ADU13043.1]
  Astex_1600 [ADU13266.1]
  Astex_1640 [ADU13306.1]
  Astex_1947 [ADU13610.1]
  Astex_2467 [ADU14118.1]
  Astex_2724 [ADU14363.1]
  Astex_3224 [ADU14859.1]
  Astex_3315 [ADU14949.1]
  Astex_3402 [ADU15035.1]
  Astex_3404 [ADU15037.1]
GH5
  Astex_2349 [ADU14002.1]
  Astex_2880 [ADU14517.1]
  Astex_3212 [ADU14847.1]
GH5+CBM85
  Astex_2497 [ADU14148.1]
GH9
  Astex_3062 [ADU14698.1]
  Astex_3211 [ADU14846.1]
GH10
  Astex_0641 [ADU12328.1]
  Astex_3320 [ADU14954.1]
  Astex_0602 [ADU12290.1]
GH13
  Astex_0936 [ADU12617.1]
  Astex_1369 [ADU13039.1]
GH15
  Astex_2010 [ADU13672.1]
  Astex_2515 [ADU14166.1]
GH16
  Astex_2219 [ADU13875.1]
  Astex_2305 [ADU13959.1]
  Astex_3352 [ADU14986.1]
GH18+CE4+GT2
  Astex_1318 [ADU12991.1]
GH19
  Astex_1573 [ADU13239.1]
GH20
  Astex_3354 [ADU14987.1]
GH23
  Astex_1336 [ADU13008.1]
  Astex_1533 [ADU13199.1]
  Astex_2456 [ADU14107.1]
  Astex_2973 [ADU14610.1]
  Astex_3128 [ADU14763.1]
  Astex_3779 [ADU15389.1]
GH24
  Astex_1112 (SpmX) [ADU12788.1]
GH27
  Astex_1018 [ADU12699.1]
  Astex_2589 [ADU14234.1]
  Astex_3509 [ADU15139.1]
GH27+CBM51
  Astex_3319 [ADU14953.1]
GH28
  Astex_0165 [ADU11866.1]
  Astex_0606 [ADU12293.1]
  Astex_2119 [ADU13778.1]
  Astex_3596 [ADU15224.1]
  Astex_3607 [ADU15235.1]
GH29
  Astex_1916 [ADU13579.1]
  Astex_2729 [ADU14368.1]
  Astex_3209 [ADU14844.1]
  Astex_3210 [ADU14845.1]
  Astex_3610 [ADU15238.1]
GH31
  Astex_1411 [ADU13079.1]
  Astex_3313 [ADU14947.1]
  Astex_3611 [ADU15239.1]
GH35
  Astex_1412 [ADU13080.1]
  Astex_2725 [ADU14364.1]
  Astex_2866 [ADU14503.1]
GH35+CBM32
  Astex_3640 [ADU15264.1]
GH39
  Astex_1930 [ADU13593.1]
  Astex_3217 [ADU14852.1]
GH42
  Astex_3219 [ADU14854.1]
GH43
  Astex_2592 [ADU14237.1]
  Astex_3208 [ADU14843.1]
  Astex_3572 [ADU15200.1]
  Astex_3613 [ADU15241.1]
  Astex_3633 [ADU15260.1]
GH43+CBM91
  Astex_0640 [ADU12327.1]
  Astex_0642 [ADU12329.1]
  Astex_0644 [ADU12331.1]
  Astex_1100 [ADU12777.1]
  Astex_1385 [ADU13054.1]
  Astex_2341 [ADU13994.1]
GH43+GH35
  Astex_2158 [ADU13816.1]
GH43+GH43
  Astex_2683 [ADU14324.1]
  Astex_2684 [ADU14325.1]
GH51
  Astex_2513 [ADU14164.1]
  Astex_3316 [ADU14950.1]
  Astex_3317 [ADU14951.1]
  Astex_3612 [ADU15240.1]
GH53
  Astex_1375 [ADU13045.1]
GH67
  Astex_3339 [ADU14973.1]
GH74
  Astex_1379 [ADU13049.1]
GH78
  Astex_0098 [ADU11800.1]
GH84
  Astex_2731 [ADU14370.1]
GH89
  Astex_3617 [ADU15245.1]
GH92
  Astex_2727 [ADU14366.1]
  Astex_3579 [ADU15207.1]
  Astex_3603 [ADU15231.1]
GH94
  Astex_1311 [ADU12984.1]
GH95
  Astex_2512 [ADU14163.1]
  Astex_3416 [ADU15048.1]
  Astex_3620 [ADU15248.1]
GH97
  Astex_0006 [ADU11710.1]
  Astex_2590 [ADU14235.1]
  Astex_3626 [ADU15254.1]
GH102
  Astex_0155 [ADU11856.1]
GH103
  Astex_1541 [ADU13207.1]
GH105
  Astex_2118 [ADU13777.1]
  Astex_2157 [ADU13815.1]
  Astex_3594 [ADU15222.1]
  Astex_3549 [ADU15179.1]
GH115
  Astex_2595 [ADU14240.1]
  Astex_3605 [ADU15233.1]
GH125
  Astex_2726 [ADU14365.1]
GH127
  Astex_2581 [ADU14227.1]
GH130
  Astex_3685 [ADU15307.1]
  Astex_0690 [ADU12376.1]
GH146
  Astex_1314 [ADU12987.1]
  Astex_2584 [ADU14229.1]
  Astex_1338 [ADU13010.1]
GH154
  Astex_3548 [ADU15178.1]
GH159
  Astex_1275 [ADU12950.1]
GT1
  Astex_1148 [ADU12824.1]
  Astex_2209+Astex_2208 [ADU13864.1]
GT2
  Astex_0514 [ADU12208.1]
  Astex_0837 [ADU12520.1]
  Astex_1757 [ADU13423.1]
  Astex_2089 [ADU13750.1]
  Astex_3132 [ADU14767.1]
  Astex_3157 [ADU14792.1]
  Astex_2207 [ADU13863.1]
  Astex_2264 [ADU13919.1]
  Astex_2304 [ADU13958.1]
  Astex_2889 [ADU14526.1]
  Astex_3129 [ADU14764.1]
GT2+GTnc
  Astex_2273 [ADU13928.1]
  Astex_2281 [ADU13935.1]
GT4
  Astex_0201 [ADU11901.1]
  Astex_0283 [ADU11981.1]
  Astex_0689 [ADU12375.1]
  Astex_1617 [ADU13283.1]
  Astex_2191 [ADU13849.1]
  Astex_2212 [ADU13868.1]
  Astex_2215 [ADU13871.1]
  Astex_2216 [ADU13872.1]
  Astex_3478 [ADU15110.1]
  Astex_0580 [ADU12268.1]
  Astex_2283 [ADU13937.1]
GT8
  Astex_2217 [ADU13873.1]
GT9
  Astex_1131 [ADU12807.1]
GT19
  Astex_2857 [ADU14495.1]
GT20
  Astex_2516 [ADU14167.1]
GT26
  Astex_0413 [ADU12108.1]
GT28
  Astex_1785 [ADU13451.1]
GT30
  Astex_3514 [ADU15144.1]
GT41
  Astex_0244 [ADU11944.1]
GT51
  Astex_0196 [ADU11896.1]
  Astex_0406 [ADU12101.1]
  Astex_2378 [ADU14031.1]
  Astex_2994 [ADU14630.1]
GT119
  Astex_1630 [ADU13296.1]
  Astex_1786 [ADU13452.1]
GTnc
  Astex_2218 [ADU13874.1]
  Astex_2140 [ADU13799.1]
PL1
  Astex_1319 [ADU12992.1]
PL4
  Astex_1943 [ADU13606.1]
PL10
  Astex_1315 [ADU12988.1]
  Astex_2607 [ADU14252.1]
  Astex_3292 [ADU14926.1]
  Astex_3597 [ADU15225.1]
PL11
  Astex_0367 [ADU12063.1]
PL22
  Astex_0361 [ADU12057.1]
  Astex_3593 [ADU15221.1]
PL26
  Astex_0370 [ADU12066.1]
PL29
  Astex_3538 [ADU15168.1]
PL38
  Astex_3552 [ADU15182.1]
PL42
  Astex_3547 [ADU15177.1]
CE2
  Astex_2509 [ADU14160.1]
CE4
  Astex_2526 [ADU14177.1]
  Astex_1984 (fragment) [ADU13646.1]
CE8
  Astex_3420 [ADU15052.1]
  Astex_1383 [ADU13052.1]
CE9
  Astex_1698 [ADU13364.1]
CE11
  Astex_1671 [ADU13337.1]
CE12
  Astex_1384 [ADU13053.1]
  Astex_2159 [ADU13817.1]
  Astex_1973 [ADU13636.1]
CE20
  Astex_1915 [ADU13578.1]
  Astex_3535 [ADU15165.1]
  Astex_1707 [ADU13373.1]
  Astex_1305 [ADU12978.1]